Heme O biosynthesis in Actinomadura luteofluorescens

Class: Porphyrin-containing compound metabolism. Proteins placed by automatic annotation (unreviewed entries).

Sub-pathway: heme O from protoheme
Step 1 of 1: heme o synthase (EC 2.5.1.141). Genes: ctaB (BJY14_000185, A0A7Y9EAT4)
  heme b + (2E,6E)-farnesyl diphosphate + H2O = Fe(II)-heme o + diphosphate [RHEA:28070]
